Pathway: Cationic antimicrobial peptide (CAMP) resistance - Pseudomonas monsensis
KEGG pathway pmoe01503
Organism: Pseudomonas monsensis (Prokaryotes > Bacteria > other Gammaproteobacteria > Pseudomonas)
Projected from a reference pathway through KEGG orthologs, so not all of it need apply to this organism.
Class: Human Diseases > Drug resistance: antimicrobial

## Interactions and regulation (reference wiring, genes placed by orthology)
* Key: -> activation, -| inhibition, => induced expression, =| repressed expression, --- binding, -+- dissociation, ..> indirect effect, -/- lost interaction, ... state change.
* C18G peptide -> HV782_021640 [phoQ]
* HV782_021640 [phoQ] -> HV782_021645 [phoP]
* HV782_021645 [phoP] => arnB; arnC; arnA; HV782_015480 [arnD]; arnT; HV782_015490 [arnE]; arnF
* Polymyxin B (INN)/Colistin (INN) -> HV782_012060 [parS]
* HV782_012060 [parS] -> HV782_012055 [parR]
* HV782_012055 [parR] => arnB; arnC; arnA; HV782_015480 [arnD]; arnT; HV782_015490 [arnE]; arnF
* HV782_012115 [prtC]/HV782_014835 [prtC] -| LL-37
* HV782_008390 [cpxR] => HV782_000765 [amiABC]/HV782_003580 [amiABC]; HV782_007825 [degP]; HV782_001290 [dsbA]; HV782_008120 [PPIA]
* emhA/HV782_014350 [acrA]/HV782_022985 [acrA] --- emhB/HV782_014345 [acrB]/HV782_022990 [acrB]
* the complex of emhA/HV782_014350 [acrA]/HV782_022985 [acrA] + emhB/HV782_014345 [acrB]/HV782_022990 [acrB] --- HV782_003420 [tolC]
* lpxA -> KDO2-lipid A

## Genes
* HV782_021640: histidine kinase [K07637; EC 2.7.13.3]
* HV782_021645: response regulator transcription factor [K07660]
* HV782_012060: HAMP domain-containing protein [K18072; EC 2.7.13.3]
* HV782_012055: winged helix-turn-helix domain-containing protein [K18073]
* arnB (HV782_015465): UDP-4-amino-4-deoxy-L-arabinose aminotransferase [K07806; EC 2.6.1.87]
* arnC (HV782_015470): undecaprenyl-phosphate 4-deoxy-4-formamido-L-arabinose transferase [K10012; EC 2.4.2.53]
* arnA (HV782_015475): bifunctional UDP-4-amino-4-deoxy-L-arabinose formyltransferase/UDP-glucuronic acid oxidase ArnA [K10011; EC 2.1.2.13, 1.1.1.305]
* HV782_015480: 4-deoxy-4-formamido-L-arabinose-phosphoundecaprenol deformylase [K13014; EC 3.5.1.-]
* arnT (HV782_015435): lipid IV(A) 4-amino-4-deoxy-L-arabinosyltransferase [K07264; EC 2.4.2.43]
* arnT (HV782_015485): lipid IV(A) 4-amino-4-deoxy-L-arabinosyltransferase [K07264; EC 2.4.2.43]
* HV782_015490: EamA family transporter [K12962]
* arnF (HV782_015495): 4-amino-4-deoxy-L-arabinose-phosphoundecaprenol flippase subunit ArnF [K12963]
* HV782_007905: phosphoethanolamine--lipid A transferase [K03760; EC 2.7.8.43]
* HV782_013245: phosphoethanolamine--lipid A transferase [K03760; EC 2.7.8.43]
* HV782_012115: serralysin family metalloprotease [K01406; EC 3.4.24.40]
* HV782_014835: serralysin family metalloprotease [K01406; EC 3.4.24.40]
* HV782_008390: response regulator transcription factor [K07662]
* HV782_000765: N-acetylmuramoyl-L-alanine amidase [K01448; EC 3.5.1.28]
* HV782_003580: N-acetylmuramoyl-L-alanine amidase [K01448; EC 3.5.1.28]
* HV782_007825: DegQ family serine endoprotease [K04771; EC 3.4.21.107]
* HV782_001290: thiol:disulfide interchange protein DsbA/DsbL [K03673; EC 1.8.4.15]
* HV782_008120: peptidylprolyl isomerase [K03767; EC 5.2.1.8]
* emhA (HV782_007445): efflux RND transporter periplasmic adaptor subunit EmhA [K03585]
* HV782_014350: efflux RND transporter periplasmic adaptor subunit [K03585]
* HV782_022985: efflux RND transporter periplasmic adaptor subunit [K03585]
* emhB (HV782_007440): efflux RND transporter permease subunit EmhB [K18138]
* HV782_014345: multidrug efflux RND transporter permease subunit [K18138]
* HV782_022990: multidrug efflux RND transporter permease subunit [K18138]
* HV782_003420: TolC family outer membrane protein [K12340]
* lpxA (HV782_006635): acyl-ACP--UDP-N-acetylglucosamine O-acyltransferase [K00677; EC 2.3.1.129]
* mprF (HV782_007020): bifunctional lysylphosphatidylglycerol flippase/synthetase MprF [K14205; EC 2.3.2.3]
